A KEGG organism pathway
Organism: Ooceraea biroi (clonal raider ant) (Eukaryotes > Animals > Insects > Hymenoptera)
Genes are placed on KEGG's reference pathway by orthology. The organism may not use every step.

## Genes
  105283989: ATP-dependent DNA helicase 2 subunit 1 [K10884]
  105280123: X-ray repair cross-complementing protein 5 [K10885]
  105280397: DNA-dependent protein kinase catalytic subunit [K06642; EC 2.7.11.1]
  105285207: uncharacterized protein LOC105285207 isoform X1 [K10886]
  mre11 (105281315): double strand break repair nuclease mre11 [K10865]
  Fen1 (105275694): flap structure-specific endonuclease 1 [K04799; EC 3.1.-.-]

Name of this pathway: Non-homologous end-joining - Ooceraea biroi (clonal raider ant)
KEGG pathway obo03450
Class: Genetic Information Processing > Replication and repair
